One subsystem of Corynebacterium-Pseudopelargi (paromita98/RECONSTRUCTION-OF-GENOME-SCALE-METABOLIC-MODEL), a genome-scale metabolic model of Corynebacterium pseudopelargi: 6 reactions and 1 gene.

1. fumarate reductase, EC 1.3.5.1
   Fumarate + Menaquinol 8 → Succinate + Menaquinone 8  (cytosol)

2. fumarate reductase complex (i.e. FRD, involved in anaerobic respiration, repressed in aerobic respiration), EC 1.3.5.1
   Succinate + Ubiquinone-8 → Fumarate + Ubiquinol-8  (cytosol)
   Genes: NZ_CP033898_1_2139553_2138837

3. fumarate reductase, EC 1.3.5.1
   Fumarate + 2-Demethylmenaquinol 8 → Succinate + 2-Demethylmenaquinone 8  (cytosol)

4. Succinic dehydrogenase, EC 1.3.5.1
   Succinate + Ubiquinone-6 → Fumarate + Ubiquinol-6  (cytosol)
   Genes: NZ_CP033898_1_2139553_2138837

5. succinate dehydrogenase (menaquinol 7:0 proton), EC 1.3.5.1
   Fumarate [cytosol] + mql7 [extracellular space] ⇌ Succinate [cytosol] + Menaquinone 7 [extracellular space]

6. succinate dehydrogenase (methylmenaquinol 7: 0proton), EC 1.3.5.1
   Fumarate [cytosol] + methymenaquinol 7 [extracellular space] → Succinate [cytosol] + methylmenaquinone 7 [extracellular space]

Subsystem: succinate to plastoquinol oxidase